Bacterial secretion system - Lysinibacillus sp. B2A1
KEGG pathway lyb03070
Organism: Lysinibacillus sp. B2A1 (Prokaryotes > Bacteria > Bacilli > Lysinibacillus)
Derived from the reference map by orthology, which does not show that the pathway is active here.
Class: Environmental Information Processing > Membrane transport

[Genes]
  C3943_11490: protein translocase subunit SecDF [K12257]
  C3943_26225: preprotein translocase subunit SecE [K03073]
  C3943_21810: preprotein translocase subunit SecG [K03075]
  C3943_26030: preprotein translocase subunit SecY [K03076]
  yajC (C3943_11470): preprotein translocase subunit YajC [K03210]
  C3943_12920: OxaA precursor [K03217]
  C3943_24435: OxaA precursor [K03217]
  C3943_27060: OxaA precursor [K03217]
  secA2 (C3943_03945): accessory Sec system translocase SecA2 [K03070; EC 7.4.2.8]
  C3943_04255: preprotein translocase subunit SecA [K03070; EC 7.4.2.8]
  C3943_05975: signal recognition particle-docking protein FtsY [K03110]
  C3943_05985: signal recognition particle protein [K03106; EC 3.6.5.4]
  C3943_01030: twin-arginine translocase TatA/TatE family subunit [K03116]
  C3943_24195: twin-arginine translocase TatA/TatE family subunit [K03116]
  tatC (C3943_01025): twin-arginine translocase subunit TatC [K03118]
  tatC (C3943_24190): twin-arginine translocase subunit TatC [K03118]
